O-Antigen repeat unit biosynthesis - Brucepastera parasyntrophica
KEGG pathway bpaa00542
Organism: Brucepastera parasyntrophica (Prokaryotes > Bacteria > Spirochaetota > Brucepastera)
Genes are placed on KEGG's reference pathway by orthology. The organism may not use every step.
Class: Metabolism > Glycan biosynthesis and metabolism

Genes:
K7I13_00610: undecaprenyl/decaprenyl-phosphate alpha-N-acetylglucosaminyl 1-phosphate transferase [K02851; EC 2.7.8.33, 2.7.8.35]
